Pathway: DNA replication - Planktothrix rubescens
KEGG pathway prun03030
Organism: Planktothrix rubescens (Prokaryotes > Bacteria > Cyanobacteriota > Planktothrix)
Genes are placed on KEGG's reference pathway by orthology. The organism may not use every step.
Class: Genetic Information Processing > Replication and repair

Genes:
* dnaE-N (PCC7821_02688): DNA polymerase III subunit alpha [K02337; EC 2.7.7.7]
* dnaE-N (PCC7821_04138): DNA polymerase III subunit alpha [K02337; EC 2.7.7.7]
* dnaX (PCC7821_00703): DNA polymerase III subunit gamma/tau [K02343; EC 2.7.7.7]
* holB (PCC7821_01488): DNA polymerase III subunit delta' [K02341; EC 2.7.7.7]
* PCC7821_01469: hypothetical protein [K02340; EC 2.7.7.7]
* dnaN (PCC7821_01198): Beta sliding clamp [K02338; EC 2.7.7.7]
* dnaB (PCC7821_04520): Replicative DNA helicase [K02314; EC 5.6.2.3]
* dnaG (PCC7821_03326): DNA primase [K02316; EC 2.7.7.101]
* rnhA (PCC7821_03836): Ribonuclease H [K03469; EC 3.1.26.4]
* rnhB (PCC7821_03830): Ribonuclease HII [K03470; EC 3.1.26.4]
* polA (PCC7821_02197): DNA polymerase I [K02335; EC 2.7.7.7]
* ligA (PCC7821_01859): DNA ligase [K01972; EC 6.5.1.2]
